Protein ubiquitination in Thecamonas trahens ATCC 50062

Class: Protein modification. Proteins placed by automatic annotation (unreviewed entries).

Other members. Genes: AMSG_00283 (A0A0L0D1D5), AMSG_02580 (A0A0L0D5T0), AMSG_00453 (A0A0L0D9E8), AMSG_05255 (A0A0L0DAJ5), AMSG_06435 (A0A0L0DDR6), AMSG_06738 (A0A0L0DF35), AMSG_07432 (A0A0L0DH45), AMSG_07806 (A0A0L0DHE9), AMSG_12161 (A0A0L0DJ22), AMSG_01175 (A0A0L0DMC4), AMSG_01266 (A0A0L0DMQ1), AMSG_01397 (A0A0L0DNU9), AMSG_10191 (A0A0L0DRJ5), AMSG_01699 (A0A0L0DS24), AMSG_10172 (A0A0L0DSL0), AMSG_10454 (A0A0L0DSM8), AMSG_11068 (A0A0L0DT54), AMSG_01916 (A0A0L0DTX6), AMSG_02381 (A0A0L0DW16), AMSG_11531 (A0A0L0DWB0)
